L-lysine degradation via saccharopine pathway in Coniochaeta ligniaria NRRL 30616

Class: Amino-acid degradation. Proteins placed by automatic annotation (unreviewed entries).

Other members. Genes: CONLIGDRAFT_581625 (A0A1J7IGD0)
